Nucleotide Salvage Pathway in Paenibacillus pinihumi DSM 23905 JCM 16419
Subsystem of EMBL GEMs Paenibacillus pinihumi DSM 23905 JCM 16419, a genome-scale metabolic model of Paenibacillus pinihumi DSM 23905 JCM 16419. It holds 95 reactions and 62 genes.
The model file names no subsystems; reactions are grouped by the subsystem or pathway that their identifiers have in BiGG, VMH, KEGG or MetaCyc, so a group may be only a fragment of its pathway.

1. 2',3'-cyclic-nucleotide phosphodiesterase (UMP) (periplasm), EC 3.1.4.16
   2',3'-Cyclic UMP + H2O -> 3'-UMP + H+  (periplasm)
   Genes: WP_051236366.1

2. 3'-nucleotidase (UMP) (periplasm), EC 3.1.3.6
   3'-UMP + H2O -> Phosphate + Uridine  (periplasm)
   Genes: WP_051236366.1

3. 2',3'-cyclic-nucleotide phosphodiesterase (CMP) (periplasm), EC 3.1.4.16
   2',3'-Cyclic CMP + H2O -> 3'-cmp + H+  (periplasm)
   Genes: WP_051236366.1

4. 3'-nucleotidase (CMP) (periplasm), EC 3.1.3.6
   3'-cmp + H2O -> Cytidine + Phosphate  (periplasm)
   Genes: WP_051236366.1

5. 2',3'-cyclic-nucleotide phosphodiesterase (AMP) (periplasm), EC 3.1.4.16
   2',3'-Cyclic AMP + H2O -> 3'-AMP + H+  (periplasm)
   Genes: WP_051236366.1

6. 3'-nucleotidase (AMP) (periplasm), EC 3.1.3.6
   3'-AMP + H2O -> Adenosine + Phosphate  (periplasm)
   Genes: WP_051236366.1

7. 2',3'-cyclic-nucleotide phosphodiesterase (GMP) (periplasm), EC 3.1.4.16
   2',3'-Cyclic GMP + H2O -> 3'-GMP + H+  (periplasm)
   Genes: WP_051236366.1

8. 3'-nucleotidase (GMP) (periplasm), EC 3.1.3.6
   3'-GMP + H2O -> Guanosine + Phosphate  (periplasm)
   Genes: WP_051236366.1

9. Adenylate kinase, EC 2.7.4.3
   AMP + ATP <-> 2 ADP  (cytosol)
   Genes: WP_028559497.1

10. Adenylate cyclase, EC 4.6.1.1
   ATP -> CAMP + Diphosphate  (cytosol)
   Genes: WP_051236857.1 or WP_081667059.1

11. 3',5'-cyclic-nucleotide phosphodiesterase, EC 3.1.4.53
   CAMP + H2O -> AMP + H+  (cytosol)
   Genes: WP_028561954.1

12. ATP amine hydrolysis (spontaneous), EC 3.5.4.18
   ATP + H+ + H2O -> ITP + Ammonium  (cytosol)
   Genes: none (spontaneous)

13. Nucleoside-triphosphatase (ITP), EC 3.6.1.5
   H2O + ITP -> H+ + IDP + Phosphate  (cytosol)
   Genes: WP_028561496.1

14. Nucleoside triphosphate pyrophosphorylase (itp), EC 3.6.1.8
   H2O + ITP -> H+ + IMP + Diphosphate  (cytosol)
   Genes: WP_028560718.1 or WP_028561889.1

15. Cytosine deaminase, EC 3.5.4.1
   Cytosine + H+ + H2O -> Ammonium + Uracil  (cytosol)
   Genes: WP_081666925.1

16. Dihydrouracil dehydrogenase (NAD), EC 1.3.1.1
   5,6-dihydrouracil + NAD+ <-> H+ + NADH + Uracil  (cytosol)

17. Deoxyuridine phosphorylase, EC 2.4.2.4
   Deoxyuridine + Phosphate <-> 2-Deoxy-D-ribose 1-phosphate + Uracil  (cytosol)
   Genes: WP_028559132.1 or WP_051236483.1

18. Purine-nucleoside phosphorylase (Deoxyadenosine), EC 2.4.2.1
   Deoxyadenosine + Phosphate <-> 2-Deoxy-D-ribose 1-phosphate + Adenine  (cytosol)
   Genes: WP_028561356.1 or WP_051236483.1

19. Purine-nucleoside phosphorylase (Deoxyguanosine), EC 2.4.2.4
   Deoxyguanosine + Phosphate <-> 2-Deoxy-D-ribose 1-phosphate + Guanine  (cytosol)
   Genes: WP_028561356.1 or WP_051236483.1

20. Purine-nucleoside phosphorylase (Deoxyinosine), EC 2.4.2.4
   Deoxyinosine + Phosphate <-> 2-Deoxy-D-ribose 1-phosphate + Hypoxanthine  (cytosol)
   Genes: WP_028561356.1 or WP_051236483.1

21. Thymidine phosphorylase, EC 2.4.2.4
   Phosphate + Thymidine <-> 2-Deoxy-D-ribose 1-phosphate + Thymine  (cytosol)
   Genes: WP_028559132.1

22. Hypoxanthine phosphoribosyltransferase (Hypoxanthine), EC 2.4.2.8
   Hypoxanthine + 5-Phospho-alpha-D-ribose 1-diphosphate -> IMP + Diphosphate  (cytosol)
   Genes: WP_028560707.1

23. Purine-nucleoside phosphorylase (Inosine), EC 2.4.2.15
   Inosine + Phosphate <-> Hypoxanthine + Alpha-D-Ribose 1-phosphate  (cytosol)
   Genes: WP_028561356.1 or WP_051236483.1

24. Purine-nucleoside phosphorylase (Adenosine), EC 2.4.2.1
   Adenosine + Phosphate <-> Adenine + Alpha-D-Ribose 1-phosphate  (cytosol)
   Genes: WP_028561356.1 or WP_051236483.1

25. Adenine deaminase, EC 3.5.4.2
   Adenine + H+ + H2O -> Hypoxanthine + Ammonium  (cytosol)
   Genes: WP_028562738.1

26. Adenine phosphoribosyltransferase, EC 2.4.2.8
   Adenine + 5-Phospho-alpha-D-ribose 1-diphosphate -> AMP + Diphosphate  (cytosol)
   Genes: WP_028561816.1

27. Purine-nucleoside phosphorylase (Guanosine), EC 2.4.2.15
   Guanosine + Phosphate <-> Guanine + Alpha-D-Ribose 1-phosphate  (cytosol)
   Genes: WP_028561356.1 or WP_051236483.1

28. Guanine phosphoribosyltransferase, EC 2.4.2.8
   Guanine + 5-Phospho-alpha-D-ribose 1-diphosphate -> GMP + Diphosphate  (cytosol)
   Genes: WP_028560707.1 or WP_028561816.1

29. Guanylate kinase (GMP:ATP), EC 2.7.4.8
   ATP + GMP <-> ADP + GDP  (cytosol)
   Genes: WP_028561202.1 or WP_036709872.1

30. 5'-nucleotidase (GMP), EC 3.1.3.5
   GMP + H2O -> Guanosine + Phosphate  (cytosol)
   Genes: WP_051236366.1

31. Purine-nucleoside phosphorylase (Xanthosine), EC 2.4.2.1
   Phosphate + Xanthosine <-> Alpha-D-Ribose 1-phosphate + Xanthine  (cytosol)
   Genes: WP_028561356.1 or WP_051236483.1

32. Pyrimidine-nucleoside phosphorylase (uracil), EC 2.4.2.3
   Phosphate + Uridine <-> Alpha-D-Ribose 1-phosphate + Uracil  (cytosol)
   Genes: WP_028559132.1

33. Pyrimidine oxygenase
   H+ + NADH + O2 + Uracil -> NAD+ + Ureidoacrylate peracid  (cytosol)

34. Peroxyureidoacrylate hydrolase, EC 3.5.1.110
   H2O + Ureidoacrylate peracid -> Carbamate + H+ + Peroxyaminoacrylate  (cytosol)
   Genes: WP_028559550.1

35. Carbamate deaminase, EC 4.2.1.104
   Carbamate + 2 H+ -> CO2 + Ammonium  (cytosol)
   Genes: none (spontaneous)

36. Peroxyaminoacrylate reductase
   NADH + Peroxyaminoacrylate -> 3-Aminoacrylate + H2O + NAD+  (cytosol)
   Genes: WP_028560738.1

37. 3-aminoacrylate hydrolase, EC 3.5.1.-
   3-Aminoacrylate + H+ + H2O -> Malonate semialdehyde + Ammonium  (cytosol)
   Genes: WP_028559143.1

38. Uracil phosphoribosyltransferase, EC 2.4.2.9
   5-Phospho-alpha-D-ribose 1-diphosphate + Uracil -> Diphosphate + UMP  (cytosol)
   Genes: WP_028559231.1 or WP_028561596.1

39. 5'-nucleotidase (UMP), EC 3.1.3.5
   H2O + UMP -> Phosphate + Uridine  (cytosol)
   Genes: WP_028559377.1 or WP_051236366.1

40. UMP kinase, EC 2.7.4.4
   ATP + UMP <-> ADP + UDP  (cytosol)
   Genes: WP_028558890.1 or WP_028561319.1 or WP_028561403.1

41. Xanthine phosphoribosyltransferase, EC 2.4.2.8
   5-Phospho-alpha-D-ribose 1-diphosphate + Xanthine -> Diphosphate + Xanthosine 5'-phosphate  (cytosol)
   Genes: WP_028559092.1 or WP_028560739.1

42. 5'-nucleotidase (XMP), EC 3.1.3.5
   H2O + Xanthosine 5'-phosphate -> Phosphate + Xanthosine  (cytosol)
   Genes: WP_051236366.1

43. Xanthosine hydrolase, EC 3.2.2.1
   H2O + Xanthosine -> D-Ribose + Xanthine  (cytosol)
   Genes: WP_028558786.1 or WP_028560101.1 or WP_028562742.1

44. Cytidylate kinase (CMP), EC 2.7.4.25
   ATP + CMP <-> ADP + CDP  (cytosol)
   Genes: WP_028561319.1

45. Nucleoside-diphosphate kinase (ATP:CDP), EC 2.7.4.6
   ATP + CDP <-> ADP + CTP  (cytosol)
   Genes: WP_028560640.1 or WP_028561291.1

46. Nucleoside-triphosphatase (CTP), EC 3.6.1.5
   CTP + H2O -> CDP + H+ + Phosphate  (cytosol)
   Genes: WP_028561496.1

47. Ribonucleoside-diphosphate reductase (CDP), EC 1.17.4.1
   CDP + Reduced thioredoxin -> DCDP + H2O + Oxidized thioredoxin  (cytosol)
   Genes: WP_028561776.1 or (WP_028559803.1 and WP_028562539.1) or (WP_028562088.1 and WP_028562089.1)

48. Cytidylate kinase (dCMP), EC 2.7.4.25
   ATP + DCMP <-> ADP + DCDP  (cytosol)
   Genes: WP_028561319.1

49. Nucleoside-diphosphate kinase (ATP:dCDP), EC 2.7.4.6
   ATP + DCDP <-> ADP + DCTP  (cytosol)
   Genes: WP_028560640.1 or WP_028561291.1

50. Nucleoside triphosphate pyrophosphorylase (dctp), EC 3.6.1.65
   DCTP + H2O -> DCMP + H+ + Diphosphate  (cytosol)
   Genes: WP_028559389.1 or WP_028560718.1 or WP_028563912.1

51. 5'-nucleotidase (dCMP), EC 3.1.3.89
   DCMP + H2O -> Deoxycytidine + Phosphate  (cytosol)
   Genes: WP_028562187.1 or WP_051236366.1

52. Deoxycytidine deaminase, EC 3.5.4.5
   Deoxycytidine + H+ + H2O -> Deoxyuridine + Ammonium  (cytosol)
   Genes: WP_028559130.1

53. Nucleoside triphosphate pyrophosphorylase (ctp), EC 3.6.1.8
   CTP + H2O -> CMP + H+ + Diphosphate  (cytosol)
   Genes: WP_028559389.1 or WP_028560718.1 or WP_028563912.1

54. Diguanylate cyclase
   2 GTP -> 2 Diphosphate + Cyclic diguanosine monophosphate  (cytosol)
   Genes: WP_028560218.1 or WP_028562785.1 or WP_028562877.1 or WP_028562934.1 or WP_028563315.1 or WP_036708916.1 or WP_051236551.1 or WP_051236747.1

55. GTP amine hydrolysis (spontaneous)
   GTP + H+ + H2O -> Ammonium + XTP  (cytosol)
   Genes: none (spontaneous)

56. Nucleoside triphosphate pyrophosphorylase (xtp), EC 3.6.1.66
   H2O + XTP -> H+ + Diphosphate + Xanthosine 5'-phosphate  (cytosol)
   Genes: WP_028561889.1

57. Linear diguanylate phosphodiesterase
   H2O + 5-Phosphoguanylyl(3->5)guanosine -> 2 GMP + H+  (cytosol)

58. Nucleoside-diphosphate kinase (ATP:GDP), EC 2.7.4.6
   ATP + GDP <-> ADP + GTP  (cytosol)
   Genes: WP_028560640.1 or WP_028561291.1

59. Nucleoside-diphosphate kinase (ATP:UDP), EC 2.7.4.6
   ATP + UDP <-> ADP + UTP  (cytosol)
   Genes: WP_028560640.1 or WP_028561291.1

60. Nucleoside triphosphate pyrophosphorylase (utp), EC 3.6.1.8
   H2O + UTP -> H+ + Diphosphate + UMP  (cytosol)
   Genes: WP_028560718.1

61. Nicotinate-nucleotide adenylyltransferase, EC 2.7.7.18
   ATP + H+ + Nicotinate D-ribonucleotide <-> Deamino-NAD+ + Diphosphate  (cytosol)
   Genes: WP_028561704.1 or WP_028562805.1

62. 5'-nucleotidase (CMP), EC 3.1.3.91
   CMP + H2O -> Cytidine + Phosphate  (cytosol)
   Genes: WP_051236366.1

63. Cytidine deaminase, EC 3.5.4.5
   Cytidine + H+ + H2O -> Ammonium + Uridine  (cytosol)
   Genes: WP_028559130.1

64. 5'-nucleotidase (AMP), EC 3.1.3.5
   AMP + H2O -> Adenosine + Phosphate  (cytosol)
   Genes: WP_051236366.1

65. Adenosine deaminase, EC 3.5.4.4
   Adenosine + H+ + H2O -> Inosine + Ammonium  (cytosol)
   Genes: WP_036708351.1

66. Inosine hydrolase, EC 3.2.2.8
   H2O + Inosine -> Hypoxanthine + D-Ribose  (cytosol)
   Genes: WP_028558786.1 or WP_028560101.1 or WP_028562742.1

67. Nucleoside-triphosphatase (GTP), EC 3.6.5.6
   GTP + H2O -> GDP + H+ + Phosphate  (cytosol)
   Genes: WP_028561496.1

68. Nucleoside triphosphate pyrophosphorylase (gtp), EC 3.6.1.8
   GTP + H2O -> GMP + H+ + Diphosphate  (cytosol)
   Genes: WP_028560718.1 or WP_028561673.1 or WP_028562855.1

69. Nucleoside triphosphate pyrophosphorylase (atp), EC 3.6.1.8
   ATP + H2O -> AMP + H+ + Diphosphate  (cytosol)
   Genes: WP_028560718.1

70. Nucleoside triphosphate tripolyhydrolase
   GTP + H2O -> Guanosine + Inorganic triphosphate  (cytosol)
   Genes: WP_028559170.1

71. Ribonucleoside-diphosphate reductase (ADP), EC 1.17.4.1
   ADP + Reduced thioredoxin -> DADP + H2O + Oxidized thioredoxin  (cytosol)
   Genes: WP_028561776.1 or (WP_028559803.1 and WP_028562539.1) or (WP_028562088.1 and WP_028562089.1)

72. Deoxyadenylate kinase, EC 2.7.4.3
   ATP + DAMP <-> ADP + DADP  (cytosol)
   Genes: WP_028559497.1 or WP_081667267.1

73. Nucleoside-diphosphate kinase (ATP:dADP), EC 2.7.4.6
   ATP + DADP <-> ADP + DATP  (cytosol)
   Genes: WP_028560640.1 or WP_028561291.1

74. DATP amine hydrolysis (spontaneous)
   DATP + H+ + H2O -> DITP + Ammonium  (cytosol)
   Genes: none (spontaneous)

75. Nucleoside triphosphate pyrophosphorylase (ditp), EC 3.6.1.66
   DITP + H2O -> DIMP + H+ + Diphosphate  (cytosol)
   Genes: WP_028560718.1 or WP_028561889.1

76. 5'-nucleotidase (dIMP)
   DIMP + H2O -> Deoxyinosine + Phosphate  (cytosol)
   Genes: WP_028562187.1

77. Nucleoside triphosphate pyrophosphorylase (datp), EC 3.6.1.19
   DATP + H2O -> DAMP + H+ + Diphosphate  (cytosol)
   Genes: WP_028560718.1

78. 5'-nucleotidase (dAMP), EC 3.1.3.89
   DAMP + H2O -> Deoxyadenosine + Phosphate  (cytosol)
   Genes: WP_028562187.1 or WP_051236366.1

79. Deoxyadenosine deaminase, EC 3.5.4.4
   Deoxyadenosine + H+ + H2O -> Deoxyinosine + Ammonium  (cytosol)
   Genes: WP_036708351.1

80. Ribonucleoside-diphosphate reductase (GDP), EC 1.17.4.1
   GDP + Reduced thioredoxin -> DGDP + H2O + Oxidized thioredoxin  (cytosol)
   Genes: WP_028561776.1 or (WP_028559803.1 and WP_028562539.1) or (WP_028562088.1 and WP_028562089.1)

81. Deoxyguanylate kinase (dGMP:ATP), EC 2.7.4.8
   ATP + DGMP <-> ADP + DGDP  (cytosol)
   Genes: WP_028561202.1 or WP_036709872.1

82. Nucleoside-diphosphate kinase (ATP:dGDP), EC 2.7.4.6
   ATP + DGDP <-> ADP + DGTP  (cytosol)
   Genes: WP_028560640.1 or WP_028561291.1

83. Nucleoside triphosphate pyrophosphorylase (dgtp), EC 3.6.1.19
   DGTP + H2O -> DGMP + H+ + Diphosphate  (cytosol)
   Genes: WP_028560718.1 or WP_028561673.1 or WP_028562855.1

84. 5'-nucleotidase (dGMP), EC 3.1.3.89
   DGMP + H2O -> Deoxyguanosine + Phosphate  (cytosol)
   Genes: WP_028562187.1 or WP_051236366.1

85. Nucleoside triphosphate tripolyhydrolase, EC 3.1.5.1
   DGTP + H2O -> Deoxyguanosine + Inorganic triphosphate  (cytosol)
   Genes: WP_028559170.1

86. Ribonucleoside-diphosphate reductase (UDP), EC 1.17.4.1
   Reduced thioredoxin + UDP -> DUDP + H2O + Oxidized thioredoxin  (cytosol)
   Genes: WP_028561776.1 or (WP_028559803.1 and WP_028562539.1) or (WP_028562088.1 and WP_028562089.1)

87. Nucleoside-diphosphate kinase (ATP:dUDP), EC 2.7.4.6
   ATP + DUDP <-> ADP + DUTP  (cytosol)
   Genes: WP_028560640.1 or WP_028561291.1

88. DUTP diphosphatase, EC 3.6.1.23
   DUTP + H2O -> DUMP + H+ + Diphosphate  (cytosol)
   Genes: WP_028559801.1 or WP_028561383.1

89. 5'-nucleotidase (dUMP), EC 3.1.3.89
   DUMP + H2O -> Deoxyuridine + Phosphate  (cytosol)
   Genes: WP_028559377.1 or WP_028562187.1 or WP_051236366.1

90. Thymidylate synthase, EC 2.1.1.45
   DUMP + 5,10-Methylenetetrahydrofolate -> 7,8-Dihydrofolate + DTMP  (cytosol)
   Genes: WP_028559800.1 or WP_028561136.1

91. DTMP kinase, EC 2.7.4.9
   ATP + DTMP <-> ADP + DTDP  (cytosol)
   Genes: WP_051236375.1

92. Nucleoside-diphosphate kinase (ATP:dTDP), EC 2.7.4.6
   ATP + DTDP <-> ADP + DTTP  (cytosol)
   Genes: WP_028560640.1 or WP_028561291.1

93. Nucleoside triphosphate pyrophosphorylase (dttp), EC 3.6.1.19
   DTTP + H2O -> DTMP + H+ + Diphosphate  (cytosol)
   Genes: WP_028560718.1

94. 5'-nucleotidase (dTMP), EC 3.1.3.89
   DTMP + H2O -> Phosphate + Thymidine  (cytosol)
   Genes: WP_028559377.1 or WP_028562187.1 or WP_051236366.1

95. Uridylate kinase (dUMP), EC 2.7.4.9
   ATP + DUMP <-> ADP + DUDP  (cytosol)
   Genes: WP_028558890.1 or WP_028561319.1 or WP_028561403.1 or WP_051236375.1